Pathway: Methane metabolism - Candidatus Brocadia sp. Ega_18-Q3-R5-49_MAXAC.112v2
KEGG pathway broc00680
Organism: Candidatus Brocadia sp. Ega_18-Q3-R5-49_MAXAC.112v2 (Prokaryotes > Bacteria > Planctomycetota > Brocadia)
The steps and any description are KEGG's general ones. This genome's genes are matched to them by orthology.
Class: Metabolism > Energy metabolism

Methane is metabolized principally by methanotrophs and methanogens in the global carbon cycle. Methanotrophs consume methane as the only source of carbon, while methanogens produce methane as a metabolic byproduct. Methylotrophs, which are microorganisms that can obtain energy for growth by oxidizing one-carbon compounds, such as methanol and methane, are situated between methanotrophs and methanogens. Methanogens can obtain energy for growth by converting a limited number of substrates to methane under anaerobic conditions. Three types of methanogenic pathways are known: CO2 to methane, methanol to methane, and acetate to methane. Methanogens use 2-mercaptoethanesulfonate (CoM; coenzyme M) as the terminal methyl carrier in methanogenesis and have four enzymes for CoM biosynthesis. Coenzyme B-Coenzyme M heterodisulfide reductase (Hdr), requiring for the final reaction steps of methanogenic pathway, is divided into two types: cytoplasmic HdrABC in most methanogens and membrane-bound HdrED in Methanosarcina species. In methanotrophs and methyltrophs methane is oxidized to form formaldehyde, which is at the diverging point for further oxidation to CO2 for energy source and assimilation for biosynthesis. There are three pathways that convert formaldehyde to C2 or C3 compounds: serine pathway, ribulose monophosphate pathway, and xylulose monophosphate pathway. The first two pathways are found in prokaryotes and the third is found in yeast. As a special case of methylotrophs, various amines can be used as carbon sources in trimethylamine metabolism.

Formaldehyde assimilation, ribulose monophosphate pathway (module M00345, complete in this genome):
1) D-Ribulose 5-phosphate + Formaldehyde <=> D-arabino-Hex-3-ulose 6-phosphate (R05338, EC 4.1.2.43). Catalysed by 3-hexulose-6-phosphate synthase / 6-phospho-3-hexuloisomerase: IPI25_12570.
2) D-arabino-Hex-3-ulose 6-phosphate <=> D-Fructose 6-phosphate (R05339, EC 5.3.1.27). Catalysed by 6-phospho-3-hexuloisomerase: hxlB (IPI25_07160); 3-hexulose-6-phosphate synthase / 6-phospho-3-hexuloisomerase: IPI25_12570.
3) D-Fructose 6-phosphate => D-Fructose 1,6-bisphosphate. ATP + D-Fructose 6-phosphate <=> ADP + D-Fructose 1,6-bisphosphate (R00756, EC 2.7.1.11). Catalysed by ATP-dependent phosphofructokinase / diphosphate-dependent phosphofructokinase: IPI25_14035.
4) D-Fructose 1,6-bisphosphate <=> D-Glyceraldehyde 3-phosphate. D-Fructose 1,6-bisphosphate <=> Glycerone phosphate + D-Glyceraldehyde 3-phosphate (R01068, EC 4.1.2.13). Catalysed by fructose-bisphosphate aldolase, class II: fba (IPI25_11960).

Serine biosynthesis, glycerate-3P => serine (module M00020, partly present):
1) 3-Phospho-D-glycerate => 3-Phosphonooxypyruvate. 3-Phospho-D-glycerate + NAD+ <=> 3-Phosphonooxypyruvate + NADH + H+ (R01513, EC 1.1.1.95). Catalysed by D-3-phosphoglycerate dehydrogenase / 2-oxoglutarate reductase: IPI25_12805.
2) 3-Phosphonooxypyruvate => O-Phospho-L-serine. Reaction R04173. No gene is listed for this step.
3) O-Phospho-L-serine => L-Serine. O-Phospho-L-serine + H2O <=> L-Serine + Orthophosphate (R00582, EC 3.1.3.3). Catalysed by phosphoserine phosphatase: IPI25_07140.

Further reactions:
* Glycine => L-Serine. 5,10-Methylenetetrahydrofolate + Glycine + H2O <=> Tetrahydrofolate + L-Serine (R00945, EC 2.1.2.1). Catalysed by glycine hydroxymethyltransferase: IPI25_11590.
* 2-Phospho-D-glycerate <=> Phosphoenolpyruvate. 2-Phospho-D-glycerate <=> Phosphoenolpyruvate + H2O (R00658, EC 4.2.1.11). Catalysed by enolase 1/2/3: eno (IPI25_06750).
* Phosphoenolpyruvate => Oxaloacetate. Orthophosphate + Oxaloacetate <=> H2O + Phosphoenolpyruvate + CO2 (R00345, EC 4.1.1.31). Catalysed by phosphoenolpyruvate carboxylase: IPI25_06985.
* Oxaloacetate => (S)-Malate. (S)-Malate + NAD+ <=> Oxaloacetate + NADH + H+ (R00342, EC 1.1.1.37). Catalysed by malate dehydrogenase: mdh (IPI25_10810).
* Acetate <=> Acetyl phosphate. ATP + Acetate <=> ADP + Acetyl phosphate (R00315, EC 2.7.2.1). Catalysed by acetate kinase: IPI25_11915.
* Acetate <=> Acetyl-CoA. ATP + Acetate + CoA <=> AMP + Diphosphate + Acetyl-CoA (R00235, EC 6.2.1.1). Catalysed by acetyl-CoA synthetase: acsA (IPI25_07745).
* Acetyl-CoA => 5-Methyl-5,6,7,8-tetrahydromethanopterin. Acetyl-CoA + 5,6,7,8-Tetrahydromethanopterin <=> CoA + 5-Methyl-5,6,7,8-tetrahydromethanopterin + CO (R09096). Catalysed by acetyl-CoA decarbonylase/synthase, CODH/ACS complex subunit delta: IPI25_11055; acetyl-CoA decarbonylase/synthase, CODH/ACS complex subunit gamma: IPI25_11070.
* (2R)-3-Sulfolactate => 3-Sulfopyruvate. (2R)-3-Sulfolactate + NAD+ <=> 3-Sulfopyruvate + NADH + H+ (R07136, EC 1.1.1.37). Catalysed by malate dehydrogenase: mdh.
* D-Fructose 1,6-bisphosphate => D-Fructose 6-phosphate. D-Fructose 1,6-bisphosphate + H2O <=> D-Fructose 6-phosphate + Orthophosphate (R00762, EC 3.1.3.11). Catalysed by fructose-1,6-bisphosphatase I: fbp (IPI25_09290).
* CO2 <=> CO. CO + H2O + 2 Oxidized ferredoxin <=> CO2 + 2 Reduced ferredoxin + 2 H+ (R07157, EC 1.2.7.4). Catalysed by anaerobic carbon-monoxide dehydrogenase iron sulfur subunit: IPI25_08500; anaerobic carbon-monoxide dehydrogenase catalytic subunit: cooS (IPI25_11085).
* CO => Acetyl-CoA. Acetyl-CoA + Tetrahydrosarcinapterin <=> CoA + 5-Methyl-H4SPT + CO (R10219). Catalysed by acetyl-CoA decarbonylase/synthase, CODH/ACS complex subunit delta: IPI25_11055; acetyl-CoA decarbonylase/synthase, CODH/ACS complex subunit gamma: IPI25_11070.
* L-Serine => 5,10-Methylenetetrahydromethanopterin. L-Serine + 5,6,7,8-Tetrahydromethanopterin <=> 5,10-Methylenetetrahydromethanopterin + Glycine + H2O (R09099, EC 2.1.2.1). Catalysed by glycine hydroxymethyltransferase: IPI25_11590.
* 2-Phospho-D-glycerate <=> 3-Phospho-D-glycerate (R01518, EC 5.4.2.11, 5.4.2.12). Catalysed by 2,3-bisphosphoglycerate-dependent phosphoglycerate mutase: gpmA (IPI25_09540); 2,3-bisphosphoglycerate-independent phosphoglycerate mutase: IPI25_00465.
* CO2 => Formate. Formate + NADP+ <=> CO2 + NADPH + H+ (R00134, EC 1.17.1.10). Catalysed by formate dehydrogenase (NADP+) alpha subunit: IPI25_00230, fdhF (IPI25_07710), fdhF (IPI25_08630); formate dehydrogenase (NADP+) beta subunit: IPI25_04935, IPI25_10400.
* Acetyl-CoA => Pyruvate. 2 Reduced ferredoxin + Acetyl-CoA + CO2 + 2 H+ <=> 2 Oxidized ferredoxin + Pyruvate + CoA (R01196, EC 1.2.7.1). Catalysed by pyruvate ferredoxin oxidoreductase alpha subunit: IPI25_13970; pyruvate ferredoxin oxidoreductase beta subunit: IPI25_13965; pyruvate ferredoxin oxidoreductase gamma subunit: IPI25_11140.

Compounds on the reference map, across all species:
CO2; Pyruvate; Acetyl-CoA; Acetate; Oxaloacetate; Glycine; Glyoxylate; Formate; L-Serine; Formaldehyde; Phosphoenolpyruvate; L-Tyrosine; D-Fructose 6-phosphate; Tetrahydrofolate; Glycerone phosphate; D-Glyceraldehyde 3-phosphate; Methanol; 5,10-Methylenetetrahydrofolate; (S)-Malate; Hydroxypyruvate; Glycerone; 3-Phospho-D-glycerate; D-Ribulose 5-phosphate; Methylamine; Acetyl phosphate; D-Xylulose 5-phosphate; CO; D-Glycerate; 2-Oxoadipate; D-Fructose 1,6-bisphosphate; Tyramine; Dimethylamine; Trimethylamine; Sulfoacetaldehyde; 2-Phospho-D-glycerate; Methanofuran; Coenzyme F420; Formylmethanofuran; O-Phospho-L-serine; S-Formylglutathione; N-Methyl-L-glutamate; Reduced coenzyme F420; Trimethylamine N-oxide; 5,6,7,8-Tetrahydromethanopterin; 5-Formyl-5,6,7,8-tetrahydromethanopterin; Methane; 3-Phosphonooxypyruvate; Coenzyme M; 2-(Methylthio)ethanesulfonate; 5,10-Methenyltetrahydromethanopterin; L-Malyl-CoA; 5,10-Methylenetetrahydromethanopterin; 5-Methyl-5,6,7,8-tetrahydromethanopterin; Coenzyme B; 5-Amino-6-(1-D-ribitylamino)uracil; Coenzyme M 7-mercaptoheptanoylthreonine-phosphate heterodisulfide; 3-Sulfopyruvate; D-arabino-Hex-3-ulose 6-phosphate; (2R)-O-Phospho-3-sulfolactate; (2R)-3-Sulfolactate; S-(Hydroxymethyl)glutathione; (R)-(Homo)2-citrate; 2-Oxopimelate; 2-Oxosuberate; 7-Oxoheptanoic acid; 7-Mercaptoheptanoic acid; 7-Mercaptoheptanoylthreonine; (-)-threo-Iso(homo)2-citrate; (R)-(Homo)3-citrate; (-)-threo-Iso(homo)3-citrate; 5-Methyl-H4SPT; Tetrahydrosarcinapterin; Coenzyme F420-3; Coenzyme F420-1; Coenzyme F420-0; 7,8-Didemethyl-8-hydroxy-5-deazariboflavin; (2S)-Lactyl-2-diphospho-5'-guanosine; (2S)-2-Phospholactate; cis-(Homo)2-aconitate; cis-(Homo)3-aconitate; gamma-Glutamyltyramine; (5-Formylfuran-3-yl)methyl phosphate; [5-(Aminomethyl)furan-3-yl]methyl phosphate; [5-(Aminomethyl)furan-3-yl]methyl diphosphate; (4-{4-[2-(gamma-L-Glutamylamino)ethyl]phenoxymethyl}furan-2-yl)methanamine; 5-Amino-5-(4-hydroxybenzyl)-6-(D-ribitylimino)-5,6-dihydrouracil; Dehydro coenzyme F420-0; Enolpyruvoyl-2-diphospho-5'-guanosine

Modules complete in this genome:
* Formaldehyde assimilation, ribulose monophosphate pathway (M00345)

Related pathways:
* Glycolysis / Gluconeogenesis; Pentose phosphate pathway; Glycine, serine and threonine metabolism; Lysine biosynthesis; Glyoxylate and dicarboxylate metabolism; Other carbon fixation pathways; Riboflavin metabolism; Folate biosynthesis; Nitrogen metabolism; Sulfur metabolism
